One subsystem of EMBL GEMs Methylobrevis pamukkalensis PK2, a genome-scale metabolic model of Methylobrevis pamukkalensis PK2: 10 reactions and 16 genes.
The model file names no subsystems; reactions are grouped by the subsystem or pathway that their identifiers have in BiGG, VMH, KEGG or MetaCyc, so a group may be only a fragment of its pathway.

1. Aspartate-semialdehyde dehydrogenase, EC 1.2.1.11
   L-Aspartate 4-semialdehyde + Nicotinamide adenine dinucleotide phosphate + Phosphate <=> 4-Phospho-L-aspartate + H+ + Nicotinamide adenine dinucleotide phosphate - reduced  (cytosol)
   Genes: WP_069307830.1

2. Aspartate kinase, EC 2.7.2.4
   L-Aspartate + ATP <=> 4-Phospho-L-aspartate + ADP  (cytosol)
   Genes: WP_069308162.1

3. L-allo-threonine dehydrogenase, EC 1.1.1.381
   L-Allo-threonine + Nicotinamide adenine dinucleotide phosphate <=> L-2-Amino-3-oxobutanoate + H+ + Nicotinamide adenine dinucleotide phosphate - reduced  (cytosol)
   Genes: WP_069307409.1 or WP_083255567.1

4. Dihydrodipicolinate synthase
   L-Aspartate 4-semialdehyde + Pyruvate => 2,3-Dihydrodipicolinate + H+ + 2 H2O  (cytosol)
   Genes: WP_069305481.1 or WP_069305490.1 or WP_069306047.1 or WP_069306594.1

5. Dihydrodipicolinate reductase (NADPH), EC 1.3.1.26
   2,3-Dihydrodipicolinate + H+ + Nicotinamide adenine dinucleotide phosphate - reduced => Nicotinamide adenine dinucleotide phosphate + 2,3,4,5-Tetrahydrodipicolinate  (cytosol)
   Genes: WP_069306888.1

6. Tetrahydrodipicolinate succinylase, EC 2.3.1.117
   H2O + Succinyl-CoA + 2,3,4,5-Tetrahydrodipicolinate => Coenzyme A + N-Succinyl-2-L-amino-6-oxoheptanedioate  (cytosol)
   Genes: WP_069306977.1

7. Succinyldiaminopimelate transaminase, EC 2.6.1.17
   2-Oxoglutarate + N-Succinyl-LL-2,6-diaminoheptanedioate <=> L-Glutamate + N-Succinyl-2-L-amino-6-oxoheptanedioate  (cytosol)
   Genes: WP_069305888.1 or WP_069308189.1

8. Succinyl-diaminopimelate desuccinylase, EC 3.5.1.18
   H2O + N-Succinyl-LL-2,6-diaminoheptanedioate => LL-2,6-Diaminoheptanedioate + Succinate  (cytosol)
   Genes: WP_069305487.1 or WP_069306979.1

9. Diaminopimelate epimerase, EC 5.1.1.7
   LL-2,6-Diaminoheptanedioate <=> Meso-2,6-Diaminoheptanedioate  (cytosol)
   Genes: WP_069305320.1

10. Threonine synthase, EC 4.2.3.1
   H2O + O-Phospho-L-homoserine => Phosphate + L-Threonine  (cytosol)
   Genes: WP_069306079.1

Genes: WP_069307830.1, WP_069308162.1, WP_069307409.1, WP_083255567.1, WP_069305320.1, WP_069306888.1, WP_069305481.1, WP_069305490.1, WP_069306047.1, WP_069306594.1, WP_069305487.1, WP_069306979.1, WP_069305888.1, WP_069308189.1, WP_069306977.1, WP_069306079.1

Subsystem: Threonine and Lysine Metabolism